Fatty acid biosynthesis in Kiloniella litopenaei

Class: Lipid metabolism. Proteins placed by automatic annotation (unreviewed entries).

Member: enoyl-[acyl-carrier-protein] reductase (NADH) (EC 1.3.1.9). Genes: WH95_03695 (A0A0M2R9Q7), WH95_09210 (A0A0M2RB57)
  a 2,3-saturated acyl-[ACP] + NAD(+) = a (2E)-enoyl-[ACP] + NADH + H(+) [RHEA:10240]
Member: beta-ketoacyl-[acyl-carrier-protein] synthase III (EC 2.3.1.180). Genes: fabH (WH95_15950, A0A0M2R797)
  malonyl-[ACP] + acetyl-CoA + H(+) = 3-oxobutanoyl-[ACP] + CO2 + CoA [RHEA:12080]
Member: 3-hydroxyacyl-[acyl-carrier-protein] dehydratase (EC 4.2.1.59). Genes: WH95_09220 (A0A0M2R6N5)
  a (3R)-hydroxyacyl-[ACP] = a (2E)-enoyl-[ACP] + H2O [RHEA:13097]
Member: 3-oxoacyl-[acyl-carrier-protein] reductase (EC 1.1.1.100). Genes: WH95_12365 (A0A0M2RAE9)
  a (3R)-hydroxyacyl-[ACP] + NADP(+) = a 3-oxoacyl-[ACP] + NADPH + H(+) [RHEA:17397]
Member: beta-ketoacyl-[acyl-carrier-protein] synthase I (EC 2.3.1.41); beta-ketoacyl-[acyl-carrier-protein] synthase II (EC 2.3.1.179). Genes: WH95_12375 (A0A0M2R9D0)
  a fatty acyl-[ACP] + malonyl-[ACP] + H(+) = a 3-oxoacyl-[ACP] + holo-[ACP] + CO2 [RHEA:22836]
  (9Z)-hexadecenoyl-[ACP] + malonyl-[ACP] + H(+) = 3-oxo-(11Z)-octadecenoyl-[ACP] + holo-[ACP] + CO2 [RHEA:55040]
Other members. Genes: acpP (WH95_12370, A0A0M2R839), WH95_03270 (A0A0M2RD10)
